KEGG_PARTNER_OF_Y14_AND_MAGO
Populus trichocarpa, PlantGSEA

partner of Y14 and mago

Genes (1):
Potri.001G209100
